# Photosynthesis > photophosphorylation > chlororespiration > NADH dehydrogenase-like (NDH) complex > assembly and maintenance > assembly factor (CRR6)

Organism: Ceratophyllum demersum
Source: MapMan bin assignment (PLAZA 5.0)

Genes assigned to this bin (1):
- CDE05G2705

Identifier: 1.1.8.1.6.5
Parent bin: Photosynthesis > photophosphorylation > chlororespiration > NADH dehydrogenase-like (NDH) complex > assembly and maintenance
